Pathway: Sulfur metabolism - Limibacterium fermenti
KEGG pathway lfg00920
Organism: Limibacterium fermenti (Prokaryotes > Bacteria > Bacteroidota > Limibacterium)
Derived from the reference map by orthology, which does not show that the pathway is active here.
Only part of this genome's gene assignments is listed here.
Class: Metabolism > Energy metabolism

Reactions:
O-Acetyl-L-serine + Hydrogen sulfide => L-Cysteine. O-Acetyl-L-serine + Hydrogen sulfide <=> L-Cysteine + Acetate (R00897, EC 2.5.1.47). Catalysed by cysteine synthase: cysK (ABNK31_15665), cysK (ABNK31_15695).
L-Homoserine => O-Succinyl-L-homoserine. Succinyl-CoA + L-Homoserine <=> CoA + O-Succinyl-L-homoserine (R01777, EC 2.3.1.46). Catalysed by homoserine O-succinyltransferase/O-acetyltransferase: metA (ABNK31_09220).

Modules complete in this genome:
Cysteine biosynthesis, serine => cysteine (M00021)
